Heme A biosynthesis in Geomicrobium halophilum

Class: Porphyrin-containing compound metabolism. Proteins placed by automatic annotation (unreviewed entries).

Sub-pathway: heme A from heme O
Step 1 of 1: heme a synthase (EC 1.17.99.9). Genes: ctaA (HNR44_001374, A0A841PYT8)
  Fe(II)-heme o + 2 A + H2O = Fe(II)-heme a + 2 AH2 [RHEA:63388]
